Oxidative phosphorylation - Pseudochrobactrum algeriensis
KEGG pathway pscq00190
Organism: Pseudochrobactrum algeriensis (Prokaryotes > Bacteria > Alphaproteobacteria > Pseudochrobactrum)
Derived from the reference map by orthology, which does not show that the pathway is active here.
Only part of this genome's gene assignments is listed here.
Class: Metabolism > Energy metabolism

Reactions:
  Succinate + Quinone => Fumarate + Hydroquinone. Quinone + Succinate <=> Hydroquinone + Fumarate (R02164, EC 1.3.5.1). Catalysed by succinate dehydrogenase flavoprotein subunit: KHQ08_16850; succinate dehydrogenase iron-sulfur subunit: KHQ08_16845; succinate dehydrogenase cytochrome b subunit: sdhC (KHQ08_16860); succinate dehydrogenase membrane anchor subunit: sdhD (KHQ08_16855).
  Ubiquinone + NADH + H+ => Ubiquinol + NAD+. Ubiquinone + NADH + H+ + 4 H+ <=> Ubiquinol + NAD+ + 4 H+ (R11945, EC 7.1.1.2). Catalysed by NADH-quinone oxidoreductase subunit A: KHQ08_07675; NADH-quinone oxidoreductase subunit E: nuoE (KHQ08_07700); NADH-quinone oxidoreductase subunit F: nuoF (KHQ08_07705); NADH-quinone oxidoreductase subunit G: nuoG (KHQ08_07710); NADH-quinone oxidoreductase subunit H: nuoH (KHQ08_07715); NADH-quinone oxidoreductase subunit I: nuoI (KHQ08_07720); NADH-quinone oxidoreductase subunit K: nuoK (KHQ08_07730); NADH-quinone oxidoreductase subunit L: nuoL (KHQ08_07735); NADH-quinone oxidoreductase subunit N: nuoN (KHQ08_07745).

Other genes on the map:
  ccoN (KHQ08_03335): cytochrome c oxidase cbb3-type subunit I [K00404; EC 7.1.1.9]
  ccoO (KHQ08_03330): cytochrome c oxidase cbb3-type subunit II [K00405]
  ccoP (KHQ08_03320): cytochrome c oxidase cbb3-type subunit III [K00406]
  petA (KHQ08_12295): ubiquinol-cytochrome c reductase iron-sulfur subunit [K00411; EC 7.1.1.8]
  cydX (KHQ08_00010): cytochrome bd-I ubiquinol oxidase subunit X [K00424; EC 7.1.1.7]
  cydX (KHQ08_06370): cytochrome bd-I ubiquinol oxidase subunit X [K00424; EC 7.1.1.7]
  cydB (KHQ08_00015): cytochrome bd ubiquinol oxidase subunit II [K00426; EC 7.1.1.7]
  cydB (KHQ08_06365): cytochrome bd ubiquinol oxidase subunit II [K00426; EC 7.1.1.7]
  KHQ08_07270: RNA degradosome polyphosphate kinase [K00937; EC 2.7.4.1]
  ppa (KHQ08_16675): inorganic pyrophosphatase [K01507; EC 3.6.1.1]
  atpA (KHQ08_15350): F-type H+/Na+-transporting ATPase subunit alpha [K02111; EC 7.1.2.2, 7.2.2.1]
  atpD (KHQ08_15340): F-type H+/Na+-transporting ATPase subunit beta [K02112; EC 7.1.2.2, 7.2.2.1]
  ctaD (KHQ08_05590): cytochrome c oxidase subunit I [K02274; EC 7.1.1.9]
  coxB (KHQ08_05585): cytochrome c oxidase subunit II [K02275; EC 7.1.1.9]
  cyoA (KHQ08_02165): cytochrome o ubiquinol oxidase subunit II [K02297; EC 7.1.1.3]
  cyoB (KHQ08_02170): cytochrome o ubiquinol oxidase subunit I [K02298; EC 7.1.1.3]
  cyoC (KHQ08_02175): cytochrome o ubiquinol oxidase subunit III [K02299]
  cyoD (KHQ08_02180): cytochrome o ubiquinol oxidase subunit IV [K02300]
  KHQ08_03075: cytochrome c family protein [K08738]
  KHQ08_09065: cytochrome c family protein [K08738]

Modules complete in this genome:
  Cytochrome c oxidase, cbb3-type (M00156)
  NADH:quinone oxidoreductase, prokaryotes (M00144)
  Succinate dehydrogenase, prokaryotes (M00149)
  Cytochrome bc1 complex respiratory unit (M00151)
  Cytochrome c oxidase, prokaryotes (M00155)
  Cytochrome o ubiquinol oxidase (M00417)
  F-type ATPase, prokaryotes and chloroplasts (M00157)
